L-isoleucine biosynthesis in Acinetobacter rudis CIP 110305

Class: Amino-acid biosynthesis. Proteins placed by automatic annotation (unreviewed entries).

Sub-pathway: 2-oxobutanoate from L-threonine
Step 1 of 1: threonine ammonia-lyase (EC 4.3.1.19). Genes: ilvA (F945_02015, S3N532)
  L-threonine = 2-oxobutanoate + NH4(+) [RHEA:22108]

Sub-pathway: L-isoleucine from 2-oxobutanoate
Step 1 of 4: acetolactate synthase (EC 2.2.1.6). Genes: F945_03112 (S3MQ99), F945_03113 (S3NTV7)
  2 pyruvate + H(+) = (2S)-2-acetolactate + CO2 [RHEA:25249]
Step 2 of 4: ketol-acid reductoisomerase (NADP(+)) (EC 1.1.1.86); ketol-acid reductoisomerase [NAD(P)(+)] (EC 1.1.1.383). Genes: ilvC (F945_03111, S3N736)
  (2R)-2,3-dihydroxy-3-methylbutanoate + NADP(+) = (2S)-2-acetolactate + NADPH + H(+) [RHEA:22068]
  (2R,3R)-2,3-dihydroxy-3-methylpentanoate + NADP(+) = (S)-2-ethyl-2-hydroxy-3-oxobutanoate + NADPH + H(+) [RHEA:13493]
Step 3 of 4: dihydroxy-acid dehydratase (EC 4.2.1.9). Genes: ilvD (F945_00015, S3NNL0)
  (2R)-2,3-dihydroxy-3-methylbutanoate = 3-methyl-2-oxobutanoate + H2O [RHEA:24809]
  (2R,3R)-2,3-dihydroxy-3-methylpentanoate = (S)-3-methyl-2-oxopentanoate + H2O [RHEA:27694]
Step 4 of 4: branched-chain-amino-acid transaminase (EC 2.6.1.42). Genes: ilvE (F945_00658, S3NIA0)
  L-isoleucine + 2-oxoglutarate = (S)-3-methyl-2-oxopentanoate + L-glutamate [RHEA:24801]
  L-valine + 2-oxoglutarate = 3-methyl-2-oxobutanoate + L-glutamate [RHEA:24813]
  L-leucine + 2-oxoglutarate = 4-methyl-2-oxopentanoate + L-glutamate [RHEA:18321]
